Organism: Lobosporangium transversale. Proteins placed by automatic annotation (unreviewed entries).

Sub-pathway: succinyl-CoA from propanoyl-CoA
Step 1 of 3: propionyl-CoA carboxylase (EC 6.4.1.3). Genes: BCR41DRAFT_319543 (A0A1Y2GV09)
  propanoyl-CoA + hydrogencarbonate + ATP = (S)-methylmalonyl-CoA + ADP + phosphate + H(+) [RHEA:23720]

Pathway: propanoyl-CoA degradation (metabolic intermediate metabolism) in Lobosporangium transversale.
